Drug metabolism - cytochrome P450 in Enterobacter chuandaensis
Subsystem of 2339233.3 (emmamglass/ProbioticsAndWomensHealth), a genome-scale metabolic model of Enterobacter chuandaensis. It holds 4 reactions and 22 genes.
The model file names no subsystems; reactions are grouped by the subsystem or pathway that their identifiers have in BiGG, VMH, KEGG or MetaCyc, so a group may be only a fragment of its pathway.
Identifiers like ebg:FAI37_07160 are KEGG genes, often of other species, which seem to stand in for this genome's matching genes.

1. 2-phenyl-1,3-propanediol monocarbamate:NAD+ oxidoreductase (rxn11834_c), EC 1.1.1.1
   2-Phenyl-1,3-propanediol monocarbamate + NAD <=> 3-Carbamoyl-2-phenylpropionaldehyde + NADH + H+  (cytosol)
   Genes: ebg:FAI37_07160 or atu:Atu1595 or reh:H16_B1699 or acac:EYQ97_13520 or hya:HY04AAS1_1631 or reh:H16_B0517 or end:A4308_16080 or ecln:ECNIH4_12025

2. 4-hydroxy-5-phenyltetrahydro-1,3-oxazin-2-one:NAD+ oxidoreductase (rxn11838_c), EC 1.1.1.1
   4-Hydroxy-5-phenyltetrahydro-1,3-oxazin-2-one + NAD => 5-Phenyl-1,3-oxazinane-2,4-dione + NADH + H+  (cytosol)
   Genes: ebg:FAI37_07160 or atu:Atu1595 or reh:H16_B1699 or acac:EYQ97_13520 or hya:HY04AAS1_1631 or reh:H16_B0517 or end:A4308_16080 or ecln:ECNIH4_12025

3. alcophosphamide:NAD+ oxidoreductase (rxn11809_c), EC 1.1.1.1
   Aldophosphamide + NADH + H+ <=> Alcophosphamide + NAD  (cytosol)
   Genes: ebg:FAI37_07160 or atu:Atu1595 or reh:H16_B1699 or acac:EYQ97_13520 or hya:HY04AAS1_1631 or reh:H16_B0517 or end:A4308_16080 or ecln:ECNIH4_12025

4. 4-Glutathionyl Cyclophosphamide Hydrolase (rxn11808_c), EC 2.5.1.18
   GSH + Aldophosphamide <=> 4-Glutathionyl cyclophosphamide + H2O  (cytosol)
   Genes: rei:IE4771_CH02449 or thi:THI_2919 or ebg:FAI37_13530 or non:NOS3756_01140 or ebg:FAI37_22465 or mrm:A7982_02346 or ebg:FAI37_19590 or hsi:BOX17_13615 or zpa:C3497_00910 or noh:G5V57_32405 or ccup:BKK81_23820 or ern:BFV67_01570 or sjp:SJA_C1-19860 or palh:B1H58_06770